# Dopaminergic synapse - Canis lupus familiaris (dog)
KEGG pathway cfa04728
Organism: Canis lupus familiaris (dog) (Eukaryotes > Animals > Mammals > Carnivora)
Projected from a reference pathway through KEGG orthologs, so not all of it need apply to this organism.
Class: Organismal Systems > Nervous system

Dopamine (DA) is an important and prototypical slow neurotransmitter in the mammalian brain, where it controls a variety of functions including locomotor activity, motivation and reward, learning and memory, and endocrine regulation. Once released from presynaptic axonal terminals, DA interacts with at least five receptor subtypes in the central nervous system (CNS), which have been divided into two groups: the D1-like receptors (D1Rs), comprising D1 and D5 receptors, both positively coupled to adenylyl cyclase and cAMP production, and the D2-like receptors (D2Rs), comprising D2, D3, and D4 receptors, whose activation results in inhibition of adenylyl cyclase and suppression of cAMP production. In addition, D1Rs and D2Rs modulate intracellular Ca2+ levels and a number of Ca2+ -dependent intracellular signaling processes. Through diverse cAMP- and Ca2+-dependent and - independent mechanisms, DA influences neuronal activity, synaptic plasticity, and behavior. Presynaptically localized D2Rs regulate synthesis and release of DA as the main autoreceptor of the dopaminergic system.

Interactions and regulation (reference wiring, genes placed by orthology)
  Key: -> activation, -| inhibition, => induced expression, =| repressed expression, --- binding, -+- dissociation, ..> indirect effect, -/- lost interaction, ... state change.
  Dopamine -> DRD2; DRD1; DRD5; DRD3/DRD4
  DRD2 -| TH (indirect effect)
  DRD5 -> GNAQ; GNAS/GNAL
  GNAS/GNAL -> ADCY5
  ADCY5 -> 3',5'-Cyclic AMP
  3',5'-Cyclic AMP -> PRKACA/PRKACB
  PRKACA/PRKACB -> CREB1 group (CREB1, ATF2, ATF4, CREB3L1, CREB3L3, CREB3L2, CREB3, CREB3L4, CREB5, ATF6B); PPP1R1B; CACNA1C/CACNA1D; GRIN2A/GRIN2B; GRIA1 group (GRIA1, GRIA2, GRIA3, GRIA4) (phosphorylation)
  PRKACA/PRKACB -> MAPK14 group (MAPK14, MAPK11, MAPK12, MAPK13, MAPK9, MAPK8, MAPK10) (indirect effect)
  PRKACA/PRKACB -| SCN1A (phosphorylation)
  MAPK14 group -> FOS
  PPP1R1B -| PPP1CC/PPP1CB/PPP1CA
  PPP1CC/PPP1CB/PPP1CA -| CACNA1C/CACNA1D; GRIN2A/GRIN2B; GRIA1 group (dephosphorylation)
  GNAQ -> PLCB2 group (PLCB2, PLCB3, PLCB4, PLCB1)
  PLCB2 group -> D-myo-Inositol 1,4,5-trisphosphate; Diacylglycerol
  D-myo-Inositol 1,4,5-trisphosphate -> ITPR1/ITPR2/ITPR3
  Diacylglycerol -> PRKCG/PRKCB/PRKCA
  PRKCG/PRKCB/PRKCA -> FOS
  DRD1 -> GNAQ; GNAS/GNAL
  DRD1 --- CALY
  DRD2 -> SLC6A3
  DRD2 -> GNAI2 group (GNAI2, GNAI1, GNAI3, GNAO1, GNB1, GNB2, GNB3, GNB4, GNB5, GNG2, GNG3, GNG4, GNG5, GNG7, GNG8, GNG10, GNG11, GNG12, GNG14, GNG13, GNGT1, GNGT2, 119863873 [GNG10]); the complex of ARRB1/ARRB2 + PPP2CA group (PPP2CA, PPP2CB, PPP2R1B, PPP2R1A, PPP2R2A, PPP2R2B, PPP2R2D, PPP2R2C, PPP2R3B, PPP2R3C, PPP2R3A, PPP2R5E, PPP2R5C, PPP2R5D, PPP2R5B, PPP2R5A)
  GNAI2 group -> KCNJ3 group (KCNJ3, KCNJ6, KCNJ9, KCNJ5); PLCB2 group
  GNAI2 group -| CACNA1A/CACNA1B; SCN1A; ADCY5
  DRD3/DRD4 -> GNAI2 group
  Calcium cation -> CALM2 group (CALM2, CALM3, CALML4, CALM1, CALML5, CALML6, 102153034 [CALM]); PRKCG/PRKCB/PRKCA; CREB1 group
  CALM2 group -> PPP3CA/PPP3CB/PPP3CC; CAMK2B group (CAMK2B, CAMK2G, CAMK2D, CAMK2A)
  PPP3CA/PPP3CB/PPP3CC -| PPP1R1B; CACNA1C/CACNA1D (dephosphorylation)
  PPP2CA group -| AKT3/AKT2/AKT1 (dephosphorylation)
  AKT3/AKT2/AKT1 -| GSK3A/GSK3B (phosphorylation)
  GSK3A/GSK3B -| GRIN2A/GRIN2B; the complex of KIF5B/KIF5A/KIF5C + GRIA1 group (indirect effect)
  GSK3A/GSK3B -> the complex of CLOCK + BMAL1 (indirect effect)

Genes
  MAOA (403450): amine oxidase [flavin-containing] A [K00274; EC 1.4.3.4]
  MAOB (403451): amine oxidase [flavin-containing] B [K00274; EC 1.4.3.4]
  TH (403444): tyrosine 3-monooxygenase [K00501; EC 1.14.16.2]
  106560171: transmembrane O-methyltransferase isoform X1 [K00545; EC 2.1.1.6]
  COMT (445450): catechol O-methyltransferase [K00545; EC 2.1.1.6]
  DDC (606852): aromatic-L-amino-acid decarboxylase isoform X1 [K01593; EC 4.1.1.28, 4.1.1.105]
  102153034: calmodulin-like protein 3 [K02183]
  CALM2 (474584): calmodulin-2 [K02183]
  CALM3 (476428): calmodulin-3 isoform X2 [K02183]
  CALML4 (478351): calmodulin-like protein 4 isoform X2 [K02183]
  CALM1 (480416): calmodulin-1 [K02183]
  CALML5 (487146): calmodulin-like protein 5 [K02183]
  CALML6 (607269): calmodulin-like protein 6 isoform X1 [K02183]
  CLOCK (475145): circadian locomoter output cycles protein kaput isoform X1 [K02223; EC 2.3.1.48]
  BMAL1 (476860): aryl hydrocarbon receptor nuclear translocator-like protein 1 isoform X12 [K02296]
  PRKCG (484316): protein kinase C, gamma [K02677; EC 2.7.11.13]
  PRKCB (489968): protein kinase C beta type isoform X1 [K02677, K19662; EC 2.7.11.13, 2.7.11.13]
  PRKCA (490904): protein kinase C alpha type isoform X1 [K02677; EC 2.7.11.13]
  GSK3B (478575): glycogen synthase kinase-3 beta isoform X13 [K03083; EC 2.7.11.26]
  PPP2R1B (479444): serine/threonine-protein phosphatase 2A 65 kDa regulatory subunit A beta isoform isoform X1 [K03456]
  PPP2R1A (484335): serine/threonine-protein phosphatase 2A 65 kDa regulatory subunit A alpha isoform isoform X1 [K03456]
  DRD1 (489110): D(1A) dopamine receptor [K04144]
  DRD2 (403701): D(2) dopamine receptor [K04145]
  DRD3 (487984): D(3) dopamine receptor [K04146]
  DRD4 (119864199): D(4) dopamine receptor isoform X1 [K04147]
  CACNA1A (100686650): voltage-dependent P\/Q-type calcium channel subunit alpha-1A isoform X1 [K04344]
  PRKACA (403556): cAMP-dependent protein kinase catalytic subunit alpha [K04345; EC 2.7.11.11]
  PRKACB (479975): cAMP-dependent protein kinase catalytic subunit beta isoform X2 [K04345; EC 2.7.11.11]
  GNG12 (100686332): guanine nucleotide-binding protein G(I)/G(S)/G(O) subunit gamma-12 [K04347]
  GNG14 (611002): putative guanine nucleotide-binding protein G(I)/G(S)/G(O) subunit gamma-14 isoform X1 [K04347]
  PPP3CA (403486): serine/threonine-protein phosphatase 2B catalytic subunit alpha isoform [K04348; EC 3.1.3.16]
  PPP3CB (479248): serine/threonine-protein phosphatase 2B catalytic subunit beta isoform isoform X1 [K04348; EC 3.1.3.16]
  PPP3CC (609027): serine/threonine-protein phosphatase 2B catalytic subunit gamma isoform isoform X3 [K04348; EC 3.1.3.16]
  PPP2R2A (477374): serine/threonine-protein phosphatase 2A 55 kDa regulatory subunit B alpha isoform isoform X6 [K04354]
  PPP2R2B (478053): serine/threonine-protein phosphatase 2A 55 kDa regulatory subunit B beta isoform isoform X2 [K04354]
  PPP2R2D (491587): serine/threonine-protein phosphatase 2A 55 kDa regulatory subunit B delta isoform isoform X2 [K04354]
  PPP2R2C (610262): protein phosphatase 2, regulatory subunit B, gamma isoform X2 [K04354]
  ATF4 (474503): cyclic AMP-dependent transcription factor ATF-4 [K04374]
  FOS (490792): proto-oncogene c-Fos [K04379]
  PPP2CA (403608): serine/threonine-protein phosphatase 2A catalytic subunit alpha isoform [K04382; EC 3.1.3.16]
  PPP2CB (482873): serine/threonine-protein phosphatase 2A catalytic subunit beta isoform [K04382; EC 3.1.3.16]
  ARRB1 (485189): beta-arrestin-1 isoform X3 [K04439]
  ARRB2 (607262): beta-arrestin-2 isoform X1 [K04439]
  MAPK9 (474652): mitogen-activated protein kinase 9 isoform X4 [K04440; EC 2.7.11.24]
  MAPK8 (477746): mitogen-activated protein kinase 8 isoform X1 [K04440; EC 2.7.11.24]
  MAPK10 (478464): mitogen-activated protein kinase 10 isoform X1 [K04440; EC 2.7.11.24]
  MAPK14 (403856): mitogen-activated protein kinase 14 [K04441; EC 2.7.11.24]
  MAPK11 (607019): mitogen-activated protein kinase 11 isoform X2 [K04441; EC 2.7.11.24]
  MAPK12 (607023): mitogen-activated protein kinase 12 isoform X1 [K04441; EC 2.7.11.24]
  MAPK13 (612821): mitogen-activated protein kinase 13 [K04441; EC 2.7.11.24]
  ATF2 (478806): cyclic AMP-dependent transcription factor ATF-2 isoform X1 [K04450]
  AKT3 (442964): RAC-gamma serine/threonine-protein kinase isoform X8 [K04456; EC 2.7.11.1]
  AKT2 (449021): RAC-beta serine/threonine-protein kinase [K04456; EC 2.7.11.1]
  AKT1 (490878): RAC-alpha serine/threonine-protein kinase [K04456; EC 2.7.11.1]
  CAMK2B (482687): calcium/calmodulin-dependent protein kinase type II subunit beta isoform X1 [K04515; EC 2.7.11.17]
  CAMK2G (489050): calcium/calmodulin-dependent protein kinase type II subunit gamma isoform X1 [K04515; EC 2.7.11.17]
  CAMK2D (610764): calcium/calmodulin-dependent protein kinase type II subunit delta isoform X2 [K04515; EC 2.7.11.17]
  CAMK2A (612941): calcium/calmodulin-dependent protein kinase type II subunit alpha isoform X1 [K04515; EC 2.7.11.17]
  GNAO1 (609157): guanine nucleotide-binding protein G(o) subunit alpha isoform X1 [K04534]
  GNB1 (403912): guanine nucleotide-binding protein G(I)/G(S)/G(T) subunit beta-1 [K04536]
  GNB2 (479733): guanine nucleotide-binding protein G(I)/G(S)/G(T) subunit beta-2 isoform X1 [K04537]
  GNB4 (488087): guanine nucleotide-binding protein subunit beta-4 [K04538]
  GNB5 (608623): guanine nucleotide-binding protein subunit beta-5 isoform X2 [K04539]
  GNG3 (483783): guanine nucleotide-binding protein G(I)/G(S)/G(O) subunit gamma-3 [K04540]
  GNG4 (607513): guanine nucleotide-binding protein G(I)/G(S)/G(O) subunit gamma-4 [K04541]
  GNG5 (100683432): guanine nucleotide-binding protein G(I)/G(S)/G(O) subunit gamma-5 [K04542]
  GNG7 (612139): guanine nucleotide-binding protein G(I)/G(S)/G(O) subunit gamma-7 [K04543]
  GNG8 (106559760): guanine nucleotide-binding protein G(I)/G(S)/G(O) subunit gamma-8 [K04544]
  GNG10 (100534634): guanine nucleotide-binding protein G(I)/G(S)/G(O) subunit gamma-10 [K04545]
  119863873: guanine nucleotide-binding protein G(I)/G(S)/G(O) subunit gamma-10 [K04545]
  GNG11 (100855806): guanine nucleotide-binding protein G(I)/G(S)/G(O) subunit gamma-11 [K04546]
  GNG13 (611349): guanine nucleotide-binding protein G(I)/G(S)/G(O) subunit gamma-13 isoform X2 [K04547]
  GNGT1 (403895): guanine nucleotide-binding protein G(T) subunit gamma-T1 [K04548]
  GNGT2 (403617): guanine nucleotide-binding protein G(I)/G(S)/G(O) subunit gamma-T2 [K04549]
  GNAI2 (442957): guanine nucleotide-binding protein G(i) subunit alpha-2 [K04630]
  GNAI1 (478227): guanine nucleotide-binding protein G(i) subunit alpha-1 [K04630]
  GNAI3 (611810): guanine nucleotide-binding protein G(i) subunit alpha isoform X2 [K04630]
  GNAS (403943): guanine nucleotide-binding protein G(s) subunit alpha [K04632]
  GNAL (607658): guanine nucleotide-binding protein G(olf) subunit alpha isoform X3 [K04633]
  GNAQ (403928): guanine nucleotide-binding protein G(q) subunit alpha [K04634]
  SCN1A (478775): sodium channel protein type 1 subunit alpha isoform X1 [K04833]
  CACNA1B (480660): voltage-dependent N-type calcium channel subunit alpha-1B isoform X1 [K04849]
  CACNA1C (403516): voltage-dependent L-type calcium channel subunit alpha-1C isoform X17 [K04850]
  CACNA1D (484724): voltage-dependent L-type calcium channel subunit alpha-1D isoform X15 [K04851]
  ITPR1 (476548): inositol 1,4,5-trisphosphate receptor type 1 isoform X1 [K04958]
  ITPR2 (486628): inositol 1,4,5-trisphosphate receptor type 2 isoform X2 [K04959]
  ITPR3 (481746): inositol 1,4,5-trisphosphate receptor type 3 isoform X1 [K04960]
  KCNJ3 (488355): G protein-activated inward rectifier potassium channel 1 isoform X3 [K04997]
  KCNJ5 (489284): G protein-activated inward rectifier potassium channel 4 isoform X5 [K04999]
  KCNJ6 (487756): G protein-activated inward rectifier potassium channel 2 [K05000]
  KCNJ9 (100855823): G protein-activated inward rectifier potassium channel 3 [K05002]
  SLC6A3 (609304): sodium-dependent dopamine transporter [K05036]
  GRIA1 (489168): glutamate receptor 1 isoform X4 [K05197]
  GRIA2 (482667): glutamate receptor 2 isoform X1 [K05198]
  GRIA3 (492110): glutamate receptor 3 isoform X1 [K05199]
  GRIA4 (489427): glutamate receptor 4 isoform X8 [K05200]
  GRIN2A (490012): glutamate receptor ionotropic, NMDA 2A [K05209]
  GRIN2B (494009): glutamate receptor ionotropic, NMDA 2B precursor [K05210]
  DRD5 (488824): D(1B) dopamine receptor [K05840]
  PLCB2 (100856190): 1-phosphatidylinositol 4,5-bisphosphate phosphodiesterase beta-2 isoform X1 [K05858; EC 3.1.4.11]
  PLCB3 (476034): 1-phosphatidylinositol 4,5-bisphosphate phosphodiesterase beta-3 isoform X2 [K05858; EC 3.1.4.11]
  PLCB4 (477160): 1-phosphatidylinositol 4,5-bisphosphate phosphodiesterase beta-4 isoform X1 [K05858; EC 3.1.4.11]
  PLCB1 (485773): 1-phosphatidylinositol 4,5-bisphosphate phosphodiesterase beta-1 isoform X1 [K05858; EC 3.1.4.11]
  CREB1 (607922): cyclic AMP-responsive element-binding protein 1 isoform X1 [K05870]
  PPP1CC (403557): serine/threonine-protein phosphatase PP1-gamma catalytic subunit [K06269; EC 3.1.3.16]
  PPP1CB (403558): serine/threonine-protein phosphatase PP1-beta catalytic subunit [K06269; EC 3.1.3.16]
  PPP1CA (403609): serine/threonine-protein phosphatase PP1-alpha catalytic subunit [K06269; EC 3.1.3.16]
  GNB3 (403511): guanine nucleotide-binding protein G(I)/G(S)/G(T) subunit beta-3 [K07825]
  GNG2 (610817): guanine nucleotide-binding protein G(I)/G(S)/G(O) subunit gamma-2 isoform X1 [K07826]
  ADCY5 (403859): adenylate cyclase type 5 [K08045; EC 4.6.1.1]
  SLC18A1 (486138): chromaffin granule amine transporter isoform X2 [K08155]
  SLC18A2 (486908): synaptic vesicular amine transporter [K08155]
  GSK3A (484476): glycogen synthase kinase-3 alpha [K08822; EC 2.7.11.26]
  CREB5 (475266): cyclic AMP-responsive element-binding protein 5 isoform X5 [K09047]
  CREB3L1 (483636): cyclic AMP-responsive element-binding protein 3-like protein 1 [K09048]
  CREB3L3 (485046): cyclic AMP-responsive element-binding protein 3-like protein 3 isoform X1 [K09048]
  CREB3L2 (491369): cyclic AMP-responsive element-binding protein 3-like protein 2 [K09048]
  CREB3 (611934): cyclic AMP-responsive element-binding protein 3 isoform X2 [K09048]
  CREB3L4 (612303): cyclic AMP-responsive element-binding protein 3-like protein 4 [K09048]
  ATF6B (474855): cyclic AMP-dependent transcription factor ATF-6 beta isoform X1 [K09049]
  KIF5B (100855651): kinesin-1 heavy chain isoform X1 [K10396; EC 5.6.1.3]
  KIF5A (474416): kinesin heavy chain isoform X1 [K10396; EC 5.6.1.3]
  KIF5C (476144): kinesin heavy chain [K10396; EC 5.6.1.3]
  PPP2R3B (100855509): LOW QUALITY PROTEIN: serine/threonine-protein phosphatase 2A regulatory subunit B'' subunit beta isoform X1 [K11583]
  PPP2R3C (480289): serine/threonine-protein phosphatase 2A regulatory subunit B'' subunit gamma isoform X2 [K11583]
  PPP2R3A (485672): serine/threonine-protein phosphatase 2A regulatory subunit B'' subunit alpha isoform X1 [K11583]
  PPP2R5E (480349): serine/threonine-protein phosphatase 2A 56 kDa regulatory subunit epsilon isoform isoform X3 [K11584]
  PPP2R5C (480436): serine/threonine-protein phosphatase 2A 56 kDa regulatory subunit gamma isoform isoform X2 [K11584]
  PPP2R5D (481806): serine/threonine-protein phosphatase 2A 56 kDa regulatory subunit delta isoform [K11584]
  PPP2R5B (483755): serine/threonine-protein phosphatase 2A 56 kDa regulatory subunit beta isoform isoform X2 [K11584]
  PPP2R5A (490280): serine/threonine-protein phosphatase 2A 56 kDa regulatory subunit alpha isoform [K11584]
  CALY (491697): neuron-specific vesicular protein calcyon isoform X9 [K15493]
  PPP1R1B (608394): protein phosphatase 1 regulatory subunit 1B isoform X2 [K15494]
  PRKCG (100855828): protein kinase C gamma type [K19663; EC 2.7.11.13]
